# RNA polymerase - Herbiconiux salviae
KEGG pathway hea03020
Organism: Herbiconiux salviae (Prokaryotes > Bacteria > Actinomycetota > Herbiconiux)
Genes are placed on KEGG's reference pathway by orthology. The organism may not use every step.
Class: Genetic Information Processing > Transcription

Genes
- rpoB (HL652_01095): DNA-directed RNA polymerase subunit beta [K03043; EC 2.7.7.6]
- rpoC (HL652_01100): DNA-directed RNA polymerase subunit beta' [K03046; EC 2.7.7.6]
- HL652_01340: DNA-directed RNA polymerase subunit alpha [K03040; EC 2.7.7.6]
- HL652_08125: DNA-directed RNA polymerase subunit omega [K03060; EC 2.7.7.6]
